XMP biosynthesis via de novo pathway in Thalassovita litoralis

Class: Purine metabolism. Proteins placed by automatic annotation (unreviewed entries).

Sub-pathway: XMP from IMP
Step 1 of 1: IMP dehydrogenase (EC 1.1.1.205). Genes: guaB (SAMN06265173_104140, A0A521BUR2)
  IMP + NAD(+) + H2O = XMP + NADH + H(+) [RHEA:11708]
